AGORA2 Fusobacterium nucleatum 13 3C: Terpenoid backbone biosynthesis
Organism: Fusobacterium nucleatum 13 3C
14 reactions and 8 genes.

1. 1-deoxy-D-xylulose 5-phosphate synthase (DXPS), EC 4.1.3.37
   Glyceraldehyde 3-phosphate + H+ + Pyruvate -> CO2 + 1-deoxy-D-xylulose 5-phosphate  (cytosol)
   Genes: HMPREF2085_RS11260 or HMPREF2085_RS05995
   MetaNetX MNXR55306

2. 1-deoxy-D-xylulose reductoisomerase, reversible (DXPRIr), EC 1.1.1.267
   1-deoxy-D-xylulose 5-phosphate + H+ + NADPH <-> 2-C-methyl-D-erythritol 4-phosphate + NADP+  (cytosol)
   Genes: HMPREF2085_RS05410
   MetaNetX MNXR1818

3. 2-C-methyl-D-erythritol 4-phosphate cytidylyltransferase (MEPCT), EC 2.7.7.60
   2-C-methyl-D-erythritol 4-phosphate + CTP + H+ -> 4-(cytidine 5-diphospho)-2-C-methyl-D-erythritol + Diphosphate  (cytosol)
   Genes: HMPREF2085_RS11760
   MetaNetX MNXR69431

4. 4-(cytidine 5-diphospho)-2-C-methyl-D-erythritol kinase (CDPMEK), EC 2.7.1.148
   4-(cytidine 5-diphospho)-2-C-methyl-D-erythritol + ATP -> 2-phospho-4-(cytidine 5-diphospho)-2-C-methyl-D-erythritol + ADP + H+  (cytosol)
   Genes: HMPREF2085_RS01560
   MetaNetX MNXR1102

5. 2-C-methyl-D-erythritol 2,4-cyclodiphosphate synthase (MECDPS), EC 4.6.1.12
   2-phospho-4-(cytidine 5-diphospho)-2-C-methyl-D-erythritol -> 2-C-methyl-D-erythritol 2,4-cyclodiphosphate + CMP  (cytosol)
   Genes: HMPREF2085_RS02460
   MetaNetX MNXR3474

6. 2C-methyl-D-erythritol 2,4 cyclodiphosphate dehydratase (MECDPDH2), EC 1.17.7.1
   2-C-methyl-D-erythritol 2,4-cyclodiphosphate + NADH -> 1-hydroxy-2-methyl-2-(E)-butenyl 4-diphosphate + H2O + NAD+  (cytosol)
   MetaNetX MNXR55700

7. 1-hydroxy-2-methyl-2-(E)-butenyl 4-diphosphate reductase (dmpp) (DMPPS), EC 1.17.1.2
   1-hydroxy-2-methyl-2-(E)-butenyl 4-diphosphate + H+ + NADH -> Dimethylallyl diphosphate + H2O + NAD+  (cytosol)
   Genes: HMPREF2085_RS02525
   MetaNetX MNXR68731

8. isopentenyl-diphosphateNAD(P)+ oxidoreductase (IPDPS2), EC 1.17.1.2
   1-hydroxy-2-methyl-2-(E)-butenyl 4-diphosphate + H+ + NADPH -> H2O + Isopentenyl diphosphate + NADP+  (cytosol)
   Genes: HMPREF2085_RS02525
   MetaNetX MNXR57060

9. geranylgeranyltranstransferase (GGTT), EC 2.5.1.81
   2-trans,6-trans,10-trans-geranylgeranyl diphosphate(3-) + Isopentenyl diphosphate -> all-trans-Pentaprenyl diphosphate + Diphosphate  (cytosol)
   Genes: HMPREF2085_RS05220
   MetaNetX MNXR71442

10. trans-pentaprenyltranstransferase (PPTT), EC 2.5.1.90
   Isopentenyl diphosphate + all-trans-Pentaprenyl diphosphate -> all-trans-Hexaprenyl diphosphate + Diphosphate  (cytosol)
   Genes: HMPREF2085_RS05220
   MetaNetX MNXR74519

11. trans-hexaprenyltranstransferase (HEXTT), EC 2.5.1.30
   all-trans-Hexaprenyl diphosphate + Isopentenyl diphosphate -> all-trans-Heptaprenyl diphosphate + Diphosphate  (cytosol)
   Genes: HMPREF2085_RS05220
   MetaNetX MNXR69238

12. all-trans-Heptaprenyltransferase (HETT), EC 2.5.1.90
   all-trans-Heptaprenyl diphosphate + Isopentenyl diphosphate -> all-trans-Octaprenyl diphosphate + Diphosphate  (cytosol)
   MetaNetX MNXR74518

13. di-trans,poly-cis-Decaprenyl-diphosphate:isopentenyl-diphosphate (IPDPUPT), EC 2.5.1.31
   7 Isopentenyl diphosphate + trans,trans,cis-Geranylgeranyl diphosphate -> 7 Diphosphate + Undecaprenyl diphosphate  (cytosol)
   MetaNetX MNXR79788

14. prenyl transferase (PREN), EC 2.5.1.30
   Farnesyl diphosphate + 4 Isopentenyl diphosphate -> all-trans-Heptaprenyl diphosphate + 4 Diphosphate  (cytosol)
   Genes: HMPREF2085_RS05220

Genes: HMPREF2085_RS01560, HMPREF2085_RS02525, HMPREF2085_RS05410, HMPREF2085_RS11260, HMPREF2085_RS05995, HMPREF2085_RS05220, HMPREF2085_RS02460, HMPREF2085_RS11760